Solute transport > channels > MIP family > small basic intrinsic protein (SIP)
Pisum sativum, MapMan bin assignment (PLAZA 5.0)

Identifier: 24.3.1.4
Parent bin: Solute transport > channels > MIP family

Genes assigned to this bin (6):
- Psat0s2987g0040
- Psat1g096840
- Psat3g082760
- Psat3g082800
- Psat3g091120
- Psat7g203280
